# Non-small cell lung cancer - Piliocolobus tephrosceles (Ugandan red Colobus)
KEGG pathway pteh05223
Organism: Piliocolobus tephrosceles (Ugandan red Colobus) (Eukaryotes > Animals > Mammals > Primates)
Projected from a reference pathway through KEGG orthologs, so not all of it need apply to this organism.
Class: Human Diseases > Cancer: specific types

Lung cancer is a leading cause of cancer death among men and women in industrialized countries. Non-small-cell lung cancer (NSCLC) accounts for approximately 85% of lung cancer and represents a heterogeneous group of cancers, consisting mainly of squamous cell (SCC), adeno (AC) and large-cell carcinoma. Molecular mechanisms altered in NSCLC include activation of oncogenes, such as K-RAS, EGFR and EML4-ALK, and inactivation of tumorsuppressor genes, such as p53, p16INK4a, RAR-beta, and RASSF1. Point mutations within the K-RAS gene inactivate GTPase activity and the p21-RAS protein continuously transmits growth signals to the nucleus. Mutations or overexpression of EGFR leads to a proliferative advantage. EML4-ALK fusion leads to constitutive ALK activation, which causes cell proliferation, invasion, and inhibition of apoptosis. Inactivating mutation of p53 can lead to more rapid proliferation and reduced apoptosis. The protein encoded by the p16INK4a inhibits formation of CDK-cyclin-D complexes by competitive binding of CDK4 and CDK6. Loss of p16INK4a expression is a common feature of NSCLC. RAR-beta is a nuclear receptor that bears vitamin-A-dependent transcriptional activity. RASSF1A is able to form heterodimers with Nore-1, an RAS effector.Therefore loss of RASSF1A might shift the balance of RAS activity towards a growth-promoting effect.

## Interactions and regulation (reference wiring, genes placed by orthology)
- Retinoate/9-cis-Retinoic acid has lost its interaction with the complex of RARB + RXRB group (RXRB, RXRG, 111523996 [RXRA], 111534772 [RXRA]).
- The complex of RASSF1 + RASSF5/111522689 [RASSF5] has lost its interaction with STK4.
- The complex of CDK4/CDK6 + CCND1 phosphorylates RB1.
- KRAS activates RASSF1, PIK3CA group (PIK3CA, PIK3CB, PIK3CD, PIK3R1, PIK3R3, PIK3R2) and BRAF/RAF1/ARAF.
- RASSF1 binds RASSF5/111522689 [RASSF5].
- RASSF1 has lost its interaction with CCND1.
- PIK3CA group activates Phosphatidylinositol-3,4,5-trisphosphate.
- Phosphatidylinositol-3,4,5-trisphosphate activates AKT1/AKT3/AKT2.
- AKT1/AKT3/AKT2 inhibits BAD, CASP9 and FOXO3 by phosphorylation.
- BRAF/RAF1/ARAF activates MAP2K1/MAP2K2 by phosphorylation.
- MAP2K1/MAP2K2 activates MAPK3/MAPK1 by phosphorylation.
- MAPK3/MAPK1 induces expression of CCND1.
- E2F1/E2F2/E2F3 dissociates from RB1.
- EGF activates EGFR and ERBB2.
- ERBB2 activates GRB2 and PIK3CA/PIK3CB/PIK3CD.
- ERBB2 activates PLCG1/PLCG2 by phosphorylation.
- GRB2 activates SOS1/SOS2.
- SOS1/SOS2 activates KRAS/NRAS.
- KRAS/NRAS activates BRAF/RAF1/ARAF.
- PLCG1/PLCG2 activates Calcium cation and Diacylglycerol.
- Diacylglycerol activates PRKCA/PRKCB/PRKCG.
- PRKCA/PRKCB/PRKCG activates BRAF/RAF1/ARAF.
- Calcium cation activates PRKCA/PRKCB/PRKCG.
- PIK3CA/PIK3CB/PIK3CD activates Phosphatidylinositol-3,4,5-trisphosphate.
- EGFR activates GRB2 and PIK3CA/PIK3CB/PIK3CD.
- EGFR activates PLCG1/PLCG2 by phosphorylation.
- TGFA activates EGFR and ERBB2.
- HGF activates MET.
- MET activates GRB2 and PIK3CA/PIK3CB/PIK3CD.
- TP53 has lost its interaction with CDKN1A, GADD45B/GADD45G/GADD45A, BAX, BAK1, DDB2 and POLK.
- EML4/ALK activates PIK3CA/PIK3CB/PIK3CD and JAK3.
- EML4/ALK indirectly activates KRAS/NRAS.
- JAK3 activates STAT5A/STAT5B/111537369 [STAT3] by phosphorylation.
- KIF5A group (KIF5A, KIF5C, KIF5B, RET) is linked to KRAS/NRAS (relation type not given).

## Genes
- PIK3CA (111521403): phosphatidylinositol 4,5-bisphosphate 3-kinase catalytic subunit alpha isoform [K00922; EC 2.7.1.153]
- PIK3CB (111523340): phosphatidylinositol 4,5-bisphosphate 3-kinase catalytic subunit beta isoform [K00922; EC 2.7.1.153]
- PIK3CD (111544647): phosphatidylinositol 4,5-bisphosphate 3-kinase catalytic subunit delta isoform isoform X1 [K00922; EC 2.7.1.153]
- PLCG1 (111553217): 1-phosphatidylinositol 4,5-bisphosphate phosphodiesterase gamma-1 isoform X1 [K01116; EC 3.1.4.11]
- FHIT (111533955): bis(5'-adenosyl)-triphosphatase isoform X2 [K01522; EC 3.6.1.29]
- CDK4 (111541790): cyclin-dependent kinase 4 [K02089; EC 2.7.11.22]
- CDK6 (111552475): cyclin-dependent kinase 6 [K02091; EC 2.7.11.22]
- BAD (111522294): bcl2-associated agonist of cell death [K02158]
- BAX (111520083): apoptosis regulator BAX isoform X1 [K02159]
- PIK3R1 (111539891): phosphatidylinositol 3-kinase regulatory subunit alpha isoform X1 [K02649]
- PIK3R3 (111548774): phosphatidylinositol 3-kinase regulatory subunit gamma [K02649]
- PIK3R2 (111554247): phosphatidylinositol 3-kinase regulatory subunit beta [K02649]
- PRKCA (111542503): protein kinase C alpha type isoform X1 [K02677; EC 2.7.11.13]
- SOS1 (111545353): son of sevenless homolog 1 isoform X1 [K03099]
- SOS2 (111549528): son of sevenless homolog 2 isoform X1 [K03099]
- POLK (111539938): DNA polymerase kappa [K03511; EC 2.7.7.7]
- EGF (111547933): pro-epidermal growth factor [K04357]
- EGFR (111555709): epidermal growth factor receptor isoform X1 [K04361; EC 2.7.10.1]
- GRB2 (111542428): growth factor receptor-bound protein 2 [K04364]
- BRAF (111521522): serine/threonine-protein kinase B-raf isoform X1 [K04365; EC 2.7.11.1]
- RAF1 (111546904): RAF proto-oncogene serine/threonine-protein kinase isoform X1 [K04366; EC 2.7.11.1]
- MAP2K1 (111548354): dual specificity mitogen-activated protein kinase kinase 1 [K04368; EC 2.7.12.2]
- MAP2K2 (111521954): dual specificity mitogen-activated protein kinase kinase 2 [K04369; EC 2.7.12.2]
- MAPK3 (111525729): mitogen-activated protein kinase 3 isoform X1 [K04371; EC 2.7.11.24]
- MAPK1 (111530673): mitogen-activated protein kinase 1 [K04371; EC 2.7.11.24]
- CASP9 (111527287): caspase-9 isoform X1 [K04399; EC 3.4.22.62]
- GADD45B (111520681): growth arrest and DNA damage-inducible protein GADD45 beta [K04402]
- GADD45G (111528537): growth arrest and DNA damage-inducible protein GADD45 gamma [K04402]
- GADD45A (111541101): growth arrest and DNA damage-inducible protein GADD45 alpha [K04402]
- STK4 (111553311): serine/threonine-protein kinase 4 [K04411]
- TP53 (111527100): cellular tumor antigen p53 isoform X1 [K04451]
- AKT1 (111538340): RAC-alpha serine/threonine-protein kinase [K04456; EC 2.7.11.1]
- AKT3 (111545216): RAC-gamma serine/threonine-protein kinase isoform X1 [K04456; EC 2.7.11.1]
- AKT2 (111554120): RAC-beta serine/threonine-protein kinase isoform X1 [K04456; EC 2.7.11.1]
- CCND1 (111522272): G1/S-specific cyclin-D1 [K04503]
- 111537369: signal transducer and activator of transcription 3 isoform X1 [K04692]
- ERBB2 (111537465): receptor tyrosine-protein kinase erbB-2 [K05083; EC 2.7.10.1]
- MET (111553422): hepatocyte growth factor receptor [K05099; EC 2.7.10.1]
- ALK (111546025): ALK tyrosine kinase receptor [K05119; EC 2.7.10.1]
- RET (111531334): proto-oncogene tyrosine-protein kinase receptor Ret isoform X1 [K05126; EC 2.7.10.1]
- HGF (111552446): hepatocyte growth factor isoform X1 [K05460]
- PLCG2 (111552578): 1-phosphatidylinositol 4,5-bisphosphate phosphodiesterase gamma-2 isoform X1 [K05859; EC 3.1.4.11]
- RB1 (111523077): retinoblastoma-associated protein [K06618]
- E2F3 (111541114): transcription factor E2F3 isoform X1 [K06620]
- CDKN1A (111542983): cyclin-dependent kinase inhibitor 1 [K06625]
- KRAS (111540622): GTPase KRas isoform X1 [K07827]
- NRAS (111549619): GTPase NRas [K07828]
- 111522689: Ras association domain-containing protein 5 [K08015]
- RASSF5 (111522835): Ras association domain-containing protein 5 [K08015]
- 111523996: photoreceptor-specific nuclear receptor-like [K08524]
- 111534772: retinoic acid receptor RXR-alpha [K08524]
- RXRB (111542907): retinoic acid receptor RXR-beta isoform X1 [K08525]
- RXRG (111539204): retinoic acid receptor RXR-gamma isoform X1 [K08526]
- RARB (111539463): retinoic acid receptor beta isoform X1 [K08528]
- TGFA (111550529): protransforming growth factor alpha isoform X1 [K08774]
- ARAF (111536410): serine/threonine-protein kinase A-Raf isoform X1 [K08845; EC 2.7.11.1]
- E2F2 (111547703): transcription factor E2F2 isoform X1 [K09389]
- FOXO3 (111538546): forkhead box protein O3 [K09408]
- RASSF1 (111555395): Ras association domain-containing protein 1 [K09850]
- DDB2 (111544893): DNA damage-binding protein 2 isoform X1 [K10140]
- KIF5A (111541800): kinesin heavy chain [K10396; EC 5.6.1.3]
- KIF5C (111546128): kinesin heavy chain [K10396; EC 5.6.1.3]
- KIF5B (111546687): kinesin-1 heavy chain [K10396; EC 5.6.1.3]
- JAK3 (111554242): tyrosine-protein kinase JAK3 isoform X1 [K11218; EC 2.7.10.2]
- STAT5A (111537370): signal transducer and activator of transcription 5A [K11223]
- STAT5B (111537374): signal transducer and activator of transcription 5B isoform X1 [K11224]
- BAK1 (111542928): bcl-2 homologous antagonist/killer [K14021]
- EML4 (111524187): echinoderm microtubule-associated protein-like 4 [K15420]
- E2F1 (111548151): transcription factor E2F1 [K17454]
- PRKCB (111524197): protein kinase C beta type isoform X1 [K19662; EC 2.7.11.13]
- PRKCG (111530493): protein kinase C gamma type isoform X1 [K19663; EC 2.7.11.13]
